FAD biosynthesis in Candidatus Accumulibacter phosphatis

Class: Cofactor biosynthesis. Proteins placed by automatic annotation (unreviewed entries).

Sub-pathway: FAD from FMN
Step 1 of 1: FAD synthase (EC 2.7.7.2); riboflavin kinase (EC 2.7.1.26). Genes: ACCUM_2924 (A0A5S4EQH3)
  FMN + ATP + H(+) = FAD + diphosphate [RHEA:17237]
  riboflavin + ATP = FMN + ADP + H(+) [RHEA:14357]
